Pathway: SNARE interactions in vesicular transport - Balaenoptera acutorostrata scammoni (minke whale)
KEGG pathway bacu04130
Organism: Balaenoptera acutorostrata scammoni (minke whale) (Eukaryotes > Animals > Mammals > Artiodactyla)
Projected from a reference pathway through KEGG orthologs, so not all of it need apply to this organism.
Class: Genetic Information Processing > Folding, sorting and degradation

[Interactions and regulation (reference wiring, genes placed by orthology)]
* VAMP1/VAMP2/VAMP3 activates the complex of SNAP23 + STX1A group (STX1A, STX1B, STX2, STX3, STX4).
* VAMP4 activates the complex of SNAP23 + STX1A group.
* VAMP4 activates the complex of STX16 + STX6 + VTI1B/VTI1A.
* YKT6 activates the complex of VTI1B/VTI1A + STX8 + STX7.
* BET1/BET1L activates the complex of SEC22B + GOSR2 + STX5.
* SEC22B activates the complex of BNIP1 + USE1 + STX18.

[Genes]
* STX1A (103002592): syntaxin 1A [K04560]
* STX1B (103000204): syntaxin 1B [K08486]
* STX2 (103006623): syntaxin 2 [K08486]
* STX3 (103017818): syntaxin 3 [K08486]
* STX19 (103009719): syntaxin 19 [K08487]
* STX11 (103018447): syntaxin 11 [K08487]
* STX7 (103009573): syntaxin 7 [K08488]
* STX16 (103006128): syntaxin 16 [K08489]
* STX5 (102997191): syntaxin 5 [K08490]
* STX17 (103001199): syntaxin 17 [K08491]
* STX18 (103009176): syntaxin 18 [K08492]
* VTI1B (103007780): vesicle transport through interaction with t-SNAREs 1B [K08493]
* VTI1A (103009291): vesicle transport through interaction with t-SNAREs 1A [K08493]
* GOSR1 (103007397): golgi SNAP receptor complex member 1 [K08495]
* GOSR2 (103015281): golgi SNAP receptor complex member 2 [K08496]
* BNIP1 (103006440): BCL2 interacting protein 1 [K08497]
* STX6 (103011774): syntaxin 6 [K08498]
* STX8 (103014678): syntaxin 8 [K08501]
* BET1 (103007055): Bet1 golgi vesicular membrane trafficking protein [K08504]
* BET1L (103011985): Bet1 golgi vesicular membrane trafficking protein like [K08504]
* USE1 (102997390): unconventional SNARE in the ER 1 [K08507]
* SNAP23 (103003936): synaptosome associated protein 23 [K08508]
* SNAP29 (103019211): synaptosome associated protein 29 [K08509]
* VAMP1 (103018061): vesicle associated membrane protein 1 [K08510]
* VAMP8 (103006658): vesicle associated membrane protein 8 [K08512]
* VAMP4 (103019967): vesicle associated membrane protein 4 [K08513]
* VAMP5 (103013884): vesicle associated membrane protein 5 [K08514]
* LOC103004260 (103004260): vesicle-associated membrane protein 7 [K08515]
* VAMP7 (103004320): vesicle-associated membrane protein 7-like [K08515]
* LOC103016173 (103016173): vesicle-associated membrane protein 712-like [K08515]
* YKT6 (103003630): YKT6 v-SNARE homolog (S. cerevisiae) [K08516]
* SEC22B (103014522): vesicle-trafficking protein SEC22b-like [K08517]
* STX4 (103000475): syntaxin 4 [K13502]
* VAMP2 (103015790): vesicle associated membrane protein 2 [K13504]
* VAMP3 (102997839): vesicle associated membrane protein 3 [K13505]
